Pathway: Cyanoamino acid metabolism - Noviluteimonas caseinilytica
KEGG pathway lcas00460
Organism: Noviluteimonas caseinilytica (Prokaryotes > Bacteria > other Gammaproteobacteria > Noviluteimonas)
Derived from the reference map by orthology, which does not show that the pathway is active here.
Class: Metabolism > Metabolism of other amino acids

## Reactions
  L-Asparagine => L-Aspartate. L-Asparagine + H2O <=> L-Aspartate + Ammonia (R00485, EC 3.5.1.1). Catalysed by L-asparaginase: aspG (LYSCAS_05360); L-asparaginase / beta-aspartyl-peptidase: ansA (LYSCAS_05950).
  3-Cyano-L-alanine => gamma-Glutamyl-beta-cyanoalanine. 3-Cyano-L-alanine + L-Glutamate <=> gamma-Glutamyl-beta-cyanoalanine + H2O (R03970, EC 2.3.2.2). Catalysed by gamma-glutamyltranspeptidase / glutathione hydrolase: ggt (LYSCAS_20540).
  3-Aminopropiononitrile => gamma-Glutamyl-beta-aminopropiononitrile. 3-Aminopropiononitrile + L-Glutamate <=> gamma-Glutamyl-beta-aminopropiononitrile + H2O (R03971, EC 2.3.2.2). Catalysed by gamma-glutamyltranspeptidase / glutathione hydrolase: ggt.
  Dhurrin => (S)-4-Hydroxymandelonitrile. Dhurrin + H2O <=> (S)-4-Hydroxymandelonitrile + beta-D-Glucose (R10035, EC 3.2.1.21). Catalysed by beta-glucosidase: LYSCAS_30560.
  Glycine <=> L-Serine. 5,10-Methylenetetrahydrofolate + Glycine + H2O <=> Tetrahydrofolate + L-Serine (R00945, EC 2.1.2.1). Catalysed by glycine hydroxymethyltransferase: glyA (LYSCAS_08200).
  Prunasin => Mandelonitrile. Prunasin + H2O <=> Mandelonitrile + D-Glucose (R02558, EC 3.2.1.21). Catalysed by beta-glucosidase: LYSCAS_30560.
  Amygdalin => Prunasin. Prunasin + D-Glucose <=> Amygdalin + H2O (R02985, EC 3.2.1.21). Catalysed by beta-glucosidase: LYSCAS_30560.
  Lotaustralin => (2R)-2-Hydroxy-2-methylbutanenitrile. Lotaustralin + H2O <=> (2R)-2-Hydroxy-2-methylbutanenitrile + beta-D-Glucose (R10039, EC 3.2.1.21). Catalysed by beta-glucosidase: LYSCAS_30560.
  Linamarin => Acetone cyanohydrin. Linamarin + H2O <=> Acetone cyanohydrin + beta-D-Glucose (R10040, EC 3.2.1.21). Catalysed by beta-glucosidase: LYSCAS_30560.
